A KEGG organism pathway
Organism: Acidithiobacillus caldus ATCC 51756 (Prokaryotes > Bacteria > other Pseudomonadota > Acidithiobacillus)
Projected from a reference pathway through KEGG orthologs, so not all of it need apply to this organism.
Only part of this genome's gene assignments is listed here.

Genes
* Acaty_c1448: DNA ligase [K01972; EC 6.5.1.2]
* Acaty_c2560: DNA polymerase I [K02335; EC 2.7.7.7]
* Acaty_c0051: ATP-dependent DNA helicase UvrD/PcrA [K03657; EC 5.6.2.4]
* Acaty_c0656: ATP-dependent DNA helicase UvrD/PcrA [K03657; EC 5.6.2.4]
* Acaty_m0132: hypothetical protein [K03657; EC 5.6.2.4]
* Acaty_c2329: Transcription-repair coupling factor [K03723; EC 5.6.2.4]

This pathway is Nucleotide excision repair - Acidithiobacillus caldus ATCC 51756.
KEGG pathway acz03420
Class: Genetic Information Processing > Replication and repair
